EMBL GEMs Maribacter sedimenticola DSM 19840: TCA cycle
Organism: Maribacter sedimenticola DSM 19840
3 reactions and 3 genes.
The model file names no subsystems; reactions are grouped by the subsystem or pathway that their identifiers have in BiGG, VMH, KEGG or MetaCyc, so a group may be only a fragment of its pathway.

reaction | equation | compartment | EC | gene rule | PMID
FRD5 | Fumarate + Menaquinol 6 -> Succinate + Menaquinone 6 | cytosol | 1.3.99.1 | - | -
PDHcr: Pyruvate dehydrogenase (dihydrolipoamide dehydrogenase) reversible | NAD+ + Dihydrolipoamide -> H+ + NADH + Lipoamide | cytosol | 1.8.1.4 | WP_089261385.1 or WP_089262916.1 | -
AKGDa: Oxoglutarate dehydrogenase (lipoamide) | 2-Oxoglutarate + H+ + Lipoamide <-> CO2 + S Succinyldihydrolipoamide | cytosol | 1.2.4.2 | WP_089259256.1 | -

Genes: WP_089259256.1, WP_089261385.1, WP_089262916.1